XMP biosynthesis via de novo pathway in Neisseria musculi

Class: Purine metabolism. Proteins placed by automatic annotation (unreviewed entries).

Sub-pathway: XMP from IMP
Step 1 of 1: IMP dehydrogenase (EC 1.1.1.205). Genes: guaB (H7A79_1523, A0A7H1MDU2)
  IMP + NAD(+) + H2O = XMP + NADH + H(+) [RHEA:11708]
